Lelliottia_amnigena_S43_bc43_testmultiplegenomes (TheMEMOLab/SalmonMicrobialGenomeAtlas_SMGA): Cholesterol metabolism
Organism: Lelliottia amnigena
4 reactions and 7 genes.

- Dimethylallyl diphosphate + Isopentenyl diphosphate -> Geranyl diphosphate + Diphosphate in the cytosol. Dimethylallyltranstransferase (EC 2.5.1.1), encoded by Lelliottia_amnigena_S43_bc43__testmultiplegenomes.RAST.CDS.6103.
- Geranyl diphosphate + Isopentenyl diphosphate -> Farnesyl diphosphate + Diphosphate in the cytosol. Geranyltranstransferase (EC 2.5.1.10), encoded by Lelliottia_amnigena_S43_bc43__testmultiplegenomes.RAST.CDS.6103.
- Farnesyl diphosphate + Isopentenyl diphosphate -> Diphosphate + trans,trans,cis-Geranylgeranyl diphosphate in the cytosol. Farnesyltranstransferase (Trans, Trans, Cis-Geranylgeranyl Diphosphate-Generating) (EC 2.5.1.-), encoded by Lelliottia_amnigena_S43_bc43__testmultiplegenomes.RAST.CDS.5863 or Lelliottia_amnigena_S43_bc43__testmultiplegenomes.RAST.CDS.5864 or Lelliottia_amnigena_S43_bc43__testmultiplegenomes.RAST.CDS.5862.
- Farnesyl diphosphate + 5 Isopentenyl diphosphate -> all-trans-Octaprenyl diphosphate + 5 Diphosphate in the cytosol. Octaprenyl pyrophosphate synthase (EC 2.5.1.90), encoded by Lelliottia_amnigena_S43_bc43__testmultiplegenomes.RAST.CDS.4076 or Lelliottia_amnigena_S43_bc43__testmultiplegenomes.RAST.CDS.4074 or Lelliottia_amnigena_S43_bc43__testmultiplegenomes.RAST.CDS.4075.